# Pasteurella multocida BS168

Carbohydrate-active enzymes of this genome, by CAZy family (locus or protein name [GenBank protein]).
Taxonomy ID: 747
Lineage: cellular organisms; Bacteria; Pseudomonadati; Pseudomonadota; Gammaproteobacteria; Pasteurellales; Pasteurellaceae; Pasteurella
Glycoside Hydrolases (GH) in 16 proteins; GlycosylTransferases (GT) in 39 proteins; Carbohydrate Esterases (CE) in 2 proteins; Carbohydrate-Binding Modules (CBM) in 5 proteins

GH3 (1): DYY64_02415 [AXO03095.1]
GH13 (1): DYY64_02765 (TreC) [AXO03160.1]
GH23 (4): DYY64_00610 [AXO02763.1]; DYY64_02550 (MltF) [AXO03118.1]; DYY64_00960 [AXO02828.1]; DYY64_06335 (MltC) [AXO04843.1]
GH24 (1): DYY64_07920 [AXO04107.1]
GH32 (1): DYY64_03560 [AXO03308.1]
GH33 (2): DYY64_08960 [AXO04295.1]; DYY64_10800 [AXO04620.1]
GH77 (1): DYY64_11415 (MalQ) [AXO04736.1]
GH102 (1): DYY64_09375 [AXO04366.1]
GH103 (1): DYY64_11565 [AXO04765.1]
GHnc (1): DYY64_06945 (MltG) [AXO03924.1]
GT2 (6): DYY64_06260 [AXO03802.1]; DYY64_05565 [AXO03665.1]; DYY64_11570 [AXO04878.1]; DYY64_11575 [AXO04766.1]; DYY64_07615 [AXO04054.1]; DYY64_10215 [AXO04516.1]
GT2+GT2 (1): DYY64_10225 [AXO04518.1]
GT2+GT45 (1): DYY64_00270 [AXO04808.1]
GT4 (3): DYY64_07625 [AXO04056.1]; DYY64_08930 [AXO04289.1]; DYY64_08910 [AXO04285.1]
GT5 (1): DYY64_11395 (GlgA) [AXO04732.1]
GT8 (1): DYY64_07620 [AXO04055.1]
GT9 (5): DYY64_03585 (RfaC) [AXO03313.1]; DYY64_03580 (WaaF) [AXO03312.1]; DYY64_06185 [AXO03788.1]; DYY64_07595 [AXO04050.1]; DYY64_06240 [AXO04841.1]
GT19 (1): DYY64_02885 [AXO04824.1]
GT25 (3): DYY64_07600 [AXO04051.1]; DYY64_11585 [AXO04768.1]; DYY64_07610 [AXO04053.1]
GT28 (1): DYY64_02020 [AXO03023.1]
GT30 (1): DYY64_06255 [AXO03801.1]
GT32 (1): DYY64_07700 [AXO04070.1]
GT35 (1): DYY64_11390 [AXO04731.1]
GT42 (1): DYY64_07465 [AXO04026.1]
GT51 (4): DYY64_07180 [AXO03970.1]; DYY64_00970 [AXO02830.1]; DYY64_00065 (MrcB) [AXO02663.1]; DYY64_10895 (PbpC) [AXO04638.1]
GT52 (1): DYY64_11590 [AXO04769.1]
GT80 (1): DYY64_01790 [AXO02977.1]
GT107+GT107 (1): DYY64_10235 [AXO04520.1]
GT119 (2): DYY64_03180 (RodA) [AXO03237.1]; DYY64_02025 (FtsW) [AXO03024.1]
GT121 (1): DYY64_03490 [AXO03296.1]
GT129 (1): DYY64_11580 [AXO04767.1]
CE9 (1): DYY64_09685 [AXO04418.1]
CE11 (1): DYY64_01990 [AXO03017.1]
CBM48+GH13 (2): DYY64_11410 [AXO04735.1]; DYY64_11405 (GlgX) [AXO04734.1]
CBM50 (1): DYY64_03005 (LysM) [AXO03205.1]
CBM50+CBM50 (2): DYY64_05830 (NlpD) [AXO03717.1]; DYY64_09530 [AXO04392.1]